Tyrosine Biosynthesis (PW294141)

Organism: Bacteroides eggerthii 1_2_48FAA
Category: Metabolic
Propagated by homology from PW000806

Proteins:
Phospho-2-dehydro-3-deoxyheptonate aldolase

Genes in the diagram:
HMPREF1016_01876

Compounds and other labels in the diagram:
2-iminoacetate; 4-Hydroxyphenylpyruvic acid; 5'-Deoxyadenosine; Carbon dioxide; Chorismate; Hydrogen Ion; L-Glutamic acid; L-Methionine; L-Tyrosine; NAD; NADH; NADP; NADPH; O-Phosphotyrosine; Oxoglutaric acid; p-Cresol; Phosphate; Prephenate; Protein; S-Adenosylmethionine; Thiazole; Water

Description:
Tyrosine is one of the amino acid used in protein synthesis. The tyrosine biosynthesis pathways is connected with the chorismate biosynthesis pathway. Chorismate biosynthesis produce the chorismate, which can further be converted to prephenate by T-protein. Combined with cofactor, NAD, prephenate has been further converted to 4-Hydroxyphenylpyruvic acid by T-protein with generated NADH and carbon dioxide. Tyrosine aminotransferase catalyzes 4-Hydroxyphenylpyruvic acid to tyrosine, and also converts glutamic acid to oxoglutaric acid. Tyrosine will be further catalyzed into various molecules such as 2-iminoacetate, p-Cresol, 5'Deoxyadenosine and L-Methionine; or it will be exported from cell via the lysine exporter.